Organism: Gopherus evgoodei. Proteins placed by automatic annotation (unreviewed entries).

Member: phosphatidate phosphatase (EC 3.1.3.4); diacylglycerol diphosphate phosphatase (EC 3.6.1.75). Genes: PLPP4 (A0A8C4YQD3)
  a 1,2-diacyl-sn-glycero-3-phosphate + H2O = a 1,2-diacyl-sn-glycerol + phosphate [RHEA:27429]
  a 1,2-diacyl-sn-glycerol 3-diphosphate + H2O = a 1,2-diacyl-sn-glycero-3-phosphate + phosphate + H(+) [RHEA:27449]
  1-(9Z-octadecenoyl)-sn-glycero-3-phosphate + H2O = 1-(9Z-octadecenoyl)-sn-glycerol + phosphate [RHEA:39835]
  1,2-dioctanoyl-sn-glycero-3-phosphate + H2O = 1,2-dioctanoyl-sn-glycerol + phosphate [RHEA:42860]
  1,2-dioctanoyl-sn-glycero-3-diphosphate + H2O = 1,2-dioctanoyl-sn-glycero-3-phosphate + phosphate + H(+) [RHEA:42856]
Member: phosphatidate phosphatase (EC 3.1.3.4); diacylglycerol diphosphate phosphatase (EC 3.6.1.75); 2-lysophosphatidate phosphatase (EC 3.1.3.106). Genes: PLPP1 (A0A8C4W006)
  a 1,2-diacyl-sn-glycero-3-phosphate + H2O = a 1,2-diacyl-sn-glycerol + phosphate [RHEA:27429]
  sphing-4-enine 1-phosphate + H2O = sphing-4-enine + phosphate [RHEA:27518]
  N-(octanoyl)-sphing-4-enine-1-phosphate + H2O = N-octanoylsphing-4-enine + phosphate [RHEA:62040]
  1,2-dihexadecanoyl-sn-glycero-3-phosphate + H2O = 1,2-dihexadecanoyl-sn-glycerol + phosphate [RHEA:43236]
  (9Z)-octadecenoyl-sn-glycero-3-phosphate + H2O = (9Z-octadecenoyl)-glycerol + phosphate [RHEA:50884]
  an N-acylsphing-4-enine 1-phosphate + H2O = an N-acylsphing-4-enine + phosphate [RHEA:33743]
  1,2-di-(9Z-octadecenoyl)-sn-glycero-3-phosphate + H2O = 1,2-di-(9Z-octadecenoyl)-sn-glycerol + phosphate [RHEA:43244]
  a monoacyl-sn-glycero-3-phosphate + H2O = a monoacylglycerol + phosphate [RHEA:46736]
  N-(9Z-octadecenoyl)-ethanolamine phosphate + H2O = N-(9Z-octadecenoyl) ethanolamine + phosphate [RHEA:62160]
  1-(9Z-octadecenoyl)-sn-glycero-3-phosphate + H2O = 1-(9Z-octadecenoyl)-sn-glycerol + phosphate [RHEA:39835]
  a 1,2-diacyl-sn-glycerol 3-diphosphate + H2O = a 1,2-diacyl-sn-glycero-3-phosphate + phosphate + H(+) [RHEA:27449]
  a 1-acyl-sn-glycero-3-phosphate + H2O = a 1-acyl-sn-glycerol + phosphate [RHEA:33155]
  1-hexadecanoyl-2-(9Z-octadecenoyl)-sn-glycero-3-phosphate + H2O = 1-hexadecanoyl-2-(9Z-octadecenoyl)-sn-glycerol + phosphate [RHEA:41255]
Member: phosphatidate phosphatase (EC 3.1.3.4); diacylglycerol diphosphate phosphatase (EC 3.6.1.75). Genes: PLPP5 (A0A8C4XWF8)
  a 1,2-diacyl-sn-glycero-3-phosphate + H2O = a 1,2-diacyl-sn-glycerol + phosphate [RHEA:27429]
  1-(9Z-octadecenoyl)-sn-glycero-3-phosphate + H2O = 1-(9Z-octadecenoyl)-sn-glycerol + phosphate [RHEA:39835]
  a 1,2-diacyl-sn-glycerol 3-diphosphate + H2O = a 1,2-diacyl-sn-glycero-3-phosphate + phosphate + H(+) [RHEA:27449]
  1,2-dioctanoyl-sn-glycero-3-diphosphate + H2O = 1,2-dioctanoyl-sn-glycero-3-phosphate + phosphate + H(+) [RHEA:42856]
  1,2-dioctanoyl-sn-glycero-3-phosphate + H2O = 1,2-dioctanoyl-sn-glycerol + phosphate [RHEA:42860]
Member: phosphatidate phosphatase (EC 3.1.3.4); diacylglycerol diphosphate phosphatase (EC 3.6.1.75); 2-lysophosphatidate phosphatase (EC 3.1.3.106). Genes: PLPP1 (A0A8C4VZI1)
  a 1,2-diacyl-sn-glycero-3-phosphate + H2O = a 1,2-diacyl-sn-glycerol + phosphate [RHEA:27429]
  N-(9Z-octadecenoyl)-ethanolamine phosphate + H2O = N-(9Z-octadecenoyl) ethanolamine + phosphate [RHEA:62160]
  sphing-4-enine 1-phosphate + H2O = sphing-4-enine + phosphate [RHEA:27518]
  (9Z)-octadecenoyl-sn-glycero-3-phosphate + H2O = (9Z-octadecenoyl)-glycerol + phosphate [RHEA:50884]
  1,2-di-(9Z-octadecenoyl)-sn-glycero-3-phosphate + H2O = 1,2-di-(9Z-octadecenoyl)-sn-glycerol + phosphate [RHEA:43244]
  a monoacyl-sn-glycero-3-phosphate + H2O = a monoacylglycerol + phosphate [RHEA:46736]
  1,2-dihexadecanoyl-sn-glycero-3-phosphate + H2O = 1,2-dihexadecanoyl-sn-glycerol + phosphate [RHEA:43236]
  an N-acylsphing-4-enine 1-phosphate + H2O = an N-acylsphing-4-enine + phosphate [RHEA:33743]
  N-(octanoyl)-sphing-4-enine-1-phosphate + H2O = N-octanoylsphing-4-enine + phosphate [RHEA:62040]
  a 1,2-diacyl-sn-glycerol 3-diphosphate + H2O = a 1,2-diacyl-sn-glycero-3-phosphate + phosphate + H(+) [RHEA:27449]
  1-(9Z-octadecenoyl)-sn-glycero-3-phosphate + H2O = 1-(9Z-octadecenoyl)-sn-glycerol + phosphate [RHEA:39835]
  a 1-acyl-sn-glycero-3-phosphate + H2O = a 1-acyl-sn-glycerol + phosphate [RHEA:33155]
  1-hexadecanoyl-2-(9Z-octadecenoyl)-sn-glycero-3-phosphate + H2O = 1-hexadecanoyl-2-(9Z-octadecenoyl)-sn-glycerol + phosphate [RHEA:41255]
Member: phosphatidate phosphatase (EC 3.1.3.4); diacylglycerol diphosphate phosphatase (EC 3.6.1.75); 2-lysophosphatidate phosphatase (EC 3.1.3.106). Genes: PLPP1 (A0A8C4W571)
  a 1,2-diacyl-sn-glycero-3-phosphate + H2O = a 1,2-diacyl-sn-glycerol + phosphate [RHEA:27429]
  N-(9Z-octadecenoyl)-ethanolamine phosphate + H2O = N-(9Z-octadecenoyl) ethanolamine + phosphate [RHEA:62160]
  an N-acylsphing-4-enine 1-phosphate + H2O = an N-acylsphing-4-enine + phosphate [RHEA:33743]
  1,2-di-(9Z-octadecenoyl)-sn-glycero-3-phosphate + H2O = 1,2-di-(9Z-octadecenoyl)-sn-glycerol + phosphate [RHEA:43244]
  (9Z)-octadecenoyl-sn-glycero-3-phosphate + H2O = (9Z-octadecenoyl)-glycerol + phosphate [RHEA:50884]
  1,2-dihexadecanoyl-sn-glycero-3-phosphate + H2O = 1,2-dihexadecanoyl-sn-glycerol + phosphate [RHEA:43236]
  sphing-4-enine 1-phosphate + H2O = sphing-4-enine + phosphate [RHEA:27518]
  a monoacyl-sn-glycero-3-phosphate + H2O = a monoacylglycerol + phosphate [RHEA:46736]
  N-(octanoyl)-sphing-4-enine-1-phosphate + H2O = N-octanoylsphing-4-enine + phosphate [RHEA:62040]
  1-(9Z-octadecenoyl)-sn-glycero-3-phosphate + H2O = 1-(9Z-octadecenoyl)-sn-glycerol + phosphate [RHEA:39835]
  a 1,2-diacyl-sn-glycerol 3-diphosphate + H2O = a 1,2-diacyl-sn-glycero-3-phosphate + phosphate + H(+) [RHEA:27449]
  1-hexadecanoyl-2-(9Z-octadecenoyl)-sn-glycero-3-phosphate + H2O = 1-hexadecanoyl-2-(9Z-octadecenoyl)-sn-glycerol + phosphate [RHEA:41255]
  a 1-acyl-sn-glycero-3-phosphate + H2O = a 1-acyl-sn-glycerol + phosphate [RHEA:33155]
Other members. Genes: LPCAT1 (A0A8C4VLR2), LPCAT2 (A0A8C4WND1)

Pathway: phospholipid metabolism (lipid metabolism) in Gopherus evgoodei.
